Pathway: Fluorobenzoate degradation - Fischerella sp. NIES-3754
KEGG pathway fis00364
Organism: Fischerella sp. NIES-3754 (Prokaryotes > Bacteria > Cyanobacteriota > Fischerella)
Genes are placed on KEGG's reference pathway by orthology. The organism may not use every step.
Class: Metabolism > Xenobiotics biodegradation and metabolism

[Reactions]
  5-Fluoromuconolactone => 2-Maleylacetate. 5-Fluoromuconolactone + H2O <=> 2-Maleylacetate + Hydrofluoric acid (R08120, EC 3.1.1.45). Catalysed by carboxymethylenebutenolidase: FIS3754_13580, FIS3754_26720.
  4-Fluoromuconolactone => 2-Maleylacetate. 4-Fluoromuconolactone + H2O <=> 2-Maleylacetate + Hydrofluoric acid (R08121, EC 3.1.1.45). Catalysed by carboxymethylenebutenolidase: FIS3754_13580, FIS3754_26720.
